Pathway: Carbon fixation in photosynthetic organisms - Moraxella veridica
KEGG pathway mvf00710
Organism: Moraxella veridica (Prokaryotes > Bacteria > other Gammaproteobacteria > Moraxella)
Derived from the reference map by orthology, which does not show that the pathway is active here.
Only part of this genome's gene assignments is listed here.
Class: Metabolism > Energy metabolism

Reductive pentose phosphate cycle (Calvin cycle) (module M00165, partly present):
1) CO2 + D-Ribulose 1,5-bisphosphate => 3-Phospho-D-glycerate. Reaction R00024.
2) 3-Phospho-D-glycerate => 3-Phospho-D-glyceroyl phosphate. Reaction R01512.
3) 3-Phospho-D-glyceroyl phosphate => D-Glyceraldehyde 3-phosphate. Reaction R01061 or R01063.
4) D-Glyceraldehyde 3-phosphate <=> Glycerone phosphate (R01015, EC 5.3.1.1). Catalysed by triosephosphate isomerase (TIM): tpiA (ACE1C5_09250).
5) D-Glyceraldehyde 3-phosphate + Glycerone phosphate => D-Fructose 1,6-bisphosphate. D-Fructose 1,6-bisphosphate <=> Glycerone phosphate + D-Glyceraldehyde 3-phosphate (R01068, EC 4.1.2.13). Catalysed by fructose-bisphosphate aldolase, class II: fba (ACE1C5_05030).
6) D-Fructose 1,6-bisphosphate => D-Fructose 6-phosphate. D-Fructose 1,6-bisphosphate + H2O <=> D-Fructose 6-phosphate + Orthophosphate (R00762, EC 3.1.3.11). Catalysed by fructose-1,6-bisphosphatase I: ACE1C5_01610.
7) D-Fructose 6-phosphate + D-Glyceraldehyde 3-phosphate <=> D-Erythrose 4-phosphate + D-Xylulose 5-phosphate (R01067, EC 2.2.1.1). Catalysed by transketolase: tkt (ACE1C5_02395).
8) D-Erythrose 4-phosphate + Glycerone phosphate => Sedoheptulose 1,7-bisphosphate. Sedoheptulose 1,7-bisphosphate <=> Glycerone phosphate + D-Erythrose 4-phosphate (R01829, EC 4.1.2.13). Catalysed by fructose-bisphosphate aldolase, class II: fba.
9) From the product of step 7: D-Erythrose 4-phosphate + D-Fructose 6-phosphate => Sedoheptulose 7-phosphate + D-Glyceraldehyde 3-phosphate. Sedoheptulose 7-phosphate + D-Glyceraldehyde 3-phosphate <=> D-Erythrose 4-phosphate + D-Fructose 6-phosphate (R08575, EC 2.2.1.2). Catalysed by transaldolase: ACE1C5_04405.
10) From the product of step 8: Sedoheptulose 1,7-bisphosphate => Sedoheptulose 7-phosphate. Reaction R01845.
11) Sedoheptulose 7-phosphate + D-Glyceraldehyde 3-phosphate <=> D-Ribose 5-phosphate + D-Xylulose 5-phosphate (R01641, EC 2.2.1.1). Catalysed by transketolase: tkt.
12) D-Ribose 5-phosphate <=> D-Ribulose 5-phosphate (R01056, EC 5.3.1.6). Catalysed by ribose 5-phosphate isomerase A: rpiA (ACE1C5_05295).
13) From the product of step 11: D-Xylulose 5-phosphate => D-Ribulose 5-phosphate. D-Ribulose 5-phosphate <=> D-Xylulose 5-phosphate (R01529, EC 5.1.3.1). Catalysed by ribulose-phosphate 3-epimerase: rpe (ACE1C5_05270).
14) D-Ribulose 5-phosphate => D-Ribulose 1,5-bisphosphate. Reaction R01523.
